S-adenosyl-L-methionine biosynthesis in Slackia exigua ATCC 700122

Class: Amino-acid biosynthesis. Proteins placed by automatic annotation (unreviewed entries).

Sub-pathway: S-adenosyl-L-methionine from L-methionine
Step 1 of 1: methionine adenosyltransferase (EC 2.5.1.6). Genes: metK (HMPREF0762_00107, D0WE82)
  L-methionine + ATP + H2O = S-adenosyl-L-methionine + phosphate + diphosphate [RHEA:21080]
